Organism: Ananas comosus
Source: MapMan bin assignment (PLAZA 5.0)

Genes assigned to this bin (1):
- Aco018424

MapMan bin: Multi-process regulation > phosphatidylinositol and inositol phosphate system > biosynthesis > phosphatidylinositol kinase activities > phosphatidylinositol 3,5-bisphosphate biosynthesis scaffold protein (VAC14)
Identifier: 27.5.1.4.5
Parent bin: Multi-process regulation > phosphatidylinositol and inositol phosphate system > biosynthesis > phosphatidylinositol kinase activities
